Receptor: B6TXY1
Organism: Zea mays

Ligands in cell-cell communication lists:
- A0A1D6L6F4: listed by PlantPhoneDB; from orthologs
- A0A317YCD4: listed by PlantPhoneDB; from orthologs
- pgi: listed by PlantPhoneDB; from orthologs